Target: Topors
Organism: Mus musculus (translated from human by orthology)
Identifier: Q80Z37
Protein name: E3 ubiquitin-protein ligase Topors

Regulation collected from pathway and interaction resources:
1. Plk1 (Serine/threonine-protein kinase PLK1) activates Topors [BioGRID, PhosphoSite, REACH, SIGNOR, Sparser, Wang, dbPTM, iPTMnet; PMID 19821153, 19053840, 19473992, 26872363, 22018829, 22852086, 24265276, 24667170, 26899266, 30862113, 33670160]
2. Esr1 (Estrogen receptor) regulates transcription of Topors [HTRIdb; PMID 18414489]
3. Foxp3 (Forkhead box protein P3) regulates transcription of Topors [HTRIdb; PMID 20554955]
4. Phosphorylation at Ser718 by Plk1 [PhosphoSite, REACH, SIGNOR, Sparser, dbPTM; PMID 19473992, 19821153, 22018829, 22852086, 24265276, 24667170, 26899266, 30862113, 33670160]
5. Phosphorylation at Ser1016 by Mtor [PhosphoSite]
6. Binding partners, no direction known: Casp8 [HPRD, SPIKE; PMID 17290218]; Satb1 [HINT, Lit-BM-17; PMID 18408014, 20351170]; Snip1 [HPRD, SPIKE; PMID 15231748]; Top1 [BioGRID, HINT, HPRD, Lit-BM-17; PMID 17976381, 10352183, 20805487]; Ube2d1 [HINT, Lit-BM-17, SPIKE; PMID 15247280, 18077445, 19053840, 33961781, 19690564]; Ube2d3 [HINT, Lit-BM-17, SPIKE; PMID 15247280, 19690564]; Ube2i [HINT, HPRD, Lit-BM-17, SPIKE; PMID 14516784, 16122737, 16713569]